Central Metabolism in Sporomusa sphaeroides DSM 2875
Subsystem of EMBL GEMs Sporomusa sphaeroides DSM 2875, a genome-scale metabolic model of Sporomusa sphaeroides DSM 2875. It holds 8 reactions and 15 genes.
The model file names no subsystems; reactions are grouped by the subsystem or pathway that their identifiers have in BiGG, VMH, KEGG or MetaCyc, so a group may be only a fragment of its pathway.

reaction | equation | compartment | EC | gene rule | PMID
13PPDH: 1,3-propanediol dehydrogenase | H+ + NADH + 3-Hydroxypropanal ⇌ NAD+ + 1,3-Propanediol | cytosol | 1.1.1.202 | SPSPH_RS11525 | -
IBTMr: Isobutyryl-CoA mutase | Butanoyl-CoA ⇌ Isobutyryl-CoA | cytosol | 5.4.99.13 | WP_075754555.1 and SPSPH_RS07175 | -
OOR2r: 2-ketoglutarate ferredoxin oxidoreductase | 2-Oxoglutarate + CoA + Ferredoxin (oxidized form 4:2) → CO2 + H+ + Succinyl-CoA + Ferredoxin (reduced form 4:2) | cytosol | - | SPSPH_RS01130 and SPSPH_RS01140 and SPSPH_RS07935 and SPSPH_RS07945 | -
OCOAT1: 3-oxoacid CoA-transferase (Succinyl-CoA: acetoacetate) | Acetoacetate + Succinyl-CoA → Acetoacetyl-CoA + Succinate | cytosol | 2.8.3.5 | SPSPH_RS00775 or SPSPH_RS03685 or SPSPH_RS00045 | -
FRD2rpp: Fumarate reductase / succinate dehydrogenase (irreversible) (periplasmic, membrane potential dissipating) | Menaquinone 8 [cytosol] + Succinate [cytosol] + 2 H+ [periplasm] → Fumarate [cytosol] + 2 H+ [cytosol] + Menaquinol 8 [cytosol] | several | - | SPSPH_RS18390 and SPSPH_RS18395 and SPSPH_RS18400 | -
OCOAT3r: 3-oxoacid CoA-transferase (Succinyl-CoA: 4-hydroxybutanoate) | Gamma-hydroxybutyrate + Succinyl-CoA ⇌ Succinate + 4-Hydroxybutanoyl-CoA | cytosol | - | SPSPH_RS03685 or SPSPH_RS00045 | -
PPDK: Pyruvate,phosphate dikinase. | ATP + Phosphate + Pyruvate → AMP + H+ + Phosphoenolpyruvate + Diphosphate | cytosol | 2.7.9.1 | ppdK | -
VACOAI: Vinylacetyl-CoA Delta-isomerase | Vinylacetyl-CoA ⇌ Crotonoyl-CoA | cytosol | 5.3.3.3 | SPSPH_RS03715 | -